Pathway: Ribosome - Chlorobium chlorochromatii
KEGG pathway cch03010
Organism: Chlorobium chlorochromatii (Prokaryotes > Bacteria > Chlorobiota > Chlorobium)
Derived from the reference map by orthology, which does not show that the pathway is active here.
Class: Genetic Information Processing > Translation

## Genes
- Cag_0570: SSU ribosomal protein S1P [K02945]
- Cag_1648: SSU ribosomal protein S2P [K02967]
- Cag_1845: SSU ribosomal protein S3P [K02982]
- Cag_1825: SSU ribosomal protein S4P [K02986]
- Cag_1834: SSU ribosomal protein S5P [K02988]
- Cag_0094: SSU ribosomal protein S6P [K02990]
- Cag_1855: SSU ribosomal protein S7P [K02992]
- Cag_1837: SSU ribosomal protein S8P [K02994]
- Cag_1649: SSU ribosomal protein S9P [K02996]
- Cag_1852: SSU ribosomal protein S10P [K02946]
- Cag_1826: SSU ribosomal protein S11P [K02948]
- Cag_1856: SSU ribosomal protein S12P [K02950]
- Cag_1827: SSU ribosomal protein S13P [K02952]
- Cag_1838: SSU ribosomal protein S14P [K02954]
- Cag_1458: SSU ribosomal protein S15P [K02956]
- Cag_0804: SSU ribosomal protein S16P [K02959]
- Cag_1842: SSU ribosomal protein S17P [K02961]
- Cag_0096: SSU ribosomal protein S18P [K02963]
- Cag_1847: SSU ribosomal protein S19P [K02965]
- Cag_0456: SSU ribosomal protein S20P [K02968]
- Cag_1632: SSU ribosomal protein S21P [K02970]
- Cag_0354: LSU ribosomal protein L1P [K02863]
- Cag_1848: LSU ribosomal protein L2P [K02886]
- Cag_1851: LSU ribosomal protein L3P [K02906]
- Cag_1850: LSU ribosomal protein L4P [K02926]
- Cag_1839: LSU ribosomal protein L5P [K02931]
- Cag_1836: LSU ribosomal protein L6P [K02933]
- Cag_0356: LSU ribosomal protein L12P [K02935]
- Cag_0097: LSU ribosomal protein L9P [K02939]
- Cag_0355: LSU ribosomal protein L10P [K02864]
- Cag_0353: LSU ribosomal protein L11P [K02867]
- Cag_1650: LSU ribosomal protein L13P [K02871]
- Cag_1841: LSU ribosomal protein L14P [K02874]
- Cag_1832: LSU ribosomal protein L15P [K02876]
- Cag_1844: LSU ribosomal protein L16P [K02878]
- Cag_1823: LSU ribosomal protein L17P [K02879]
- Cag_1835: LSU ribosomal protein L18P [K02881]
- Cag_0801: LSU ribosomal protein L19P [K02884]
- Cag_1712: LSU ribosomal protein L20P [K02887]
- Cag_0864: LSU ribosomal protein L21P [K02888]
- Cag_1846: LSU ribosomal protein L22P [K02890]
- Cag_1849: LSU ribosomal protein L23P [K02892]
- Cag_1840: LSU ribosomal protein L24P [K02895]
- Cag_1156: LSU ribosomal protein L25P [K02897]
- Cag_0863: LSU ribosomal protein L27P [K02899]
- Cag_1743: LSU ribosomal protein L28P [K02902]
- Cag_1843: LSU ribosomal protein L29P [K02904]
- Cag_1833: LSU ribosomal protein L30P [K02907]
- Cag_0327: LSU ribosomal protein L31P [K02909]
- Cag_1666: LSU ribosomal protein L32P [K02911]
- Cag_1110: LSU ribosomal protein L33P [K02913]
- Cag_2033: LSU ribosomal protein L34P [K02914]
- Cag_1713: LSU ribosomal protein L35P [K02916]
- Cag_1828: LSU ribosomal protein L36P [K02919]
